MapMan bin: Cytoskeleton organisation > microtubular network > microtubule Tubulin heterodimer formation > gamma-Tubulin Ring Complex (gamma-TuRC) > component GCP3
Species: Arabidopsis thaliana
Database: MapMan bin assignment (PLAZA 5.0)
Identifier: 20.1.2.1.3
Parent bin: Cytoskeleton organisation > microtubular network > microtubule Tubulin heterodimer formation > gamma-Tubulin Ring Complex (gamma-TuRC)

Genes assigned to this bin (1):
- SPC98 (spindle pole body component 98)
